Atn1
Organism: Mus musculus (translated from human by orthology)
Identifier: O35126
Protein name: Atrophin-1

Regulation collected from pathway and interaction resources:
- Casp3 (Caspase-3) activates Atn1 [ELM, HPRD, Wang; PMID 10085113, 9535906, 9361003]
- Mapk8 inhibits Atn1 [HPRD, PhosphoNetworks, PhosphoSite, SIGNOR, dbPTM, iPTMnet, phosphoELM; PMID 12812981, 15302935, 17081983]
- Baiap2 (BAR/IMD domain-containing adapter protein 2) acts on Atn1 [DOMINO, HINT, HPRD, IntAct, Lit-BM-17, SPIKE; PMID 10332026, 16713569]
- Rere (Arginine-glutamic acid dipeptide repeats protein) acts on Atn1 [HINT, HPRD, Lit-BM-17, SPIKE; PMID 10814707, 16713569]
- Dmpk (Myotonin-protein kinase) acts on Atn1 [HPRD, PhosphoPoint, SPIKE; PMID 16713569]
- Gapdh acts on Atn1 [HPRD, SPIKE; PMID 16713569]
- Gapdh (Glyceraldehyde-3-phosphate dehydrogenase) acts on Atn1 [HPRD, SPIKE; PMID 16713569]
- Gapdhrt2 acts on Atn1 [HPRD, SPIKE; PMID 16713569]
- Mapk9 (Mitogen-activated protein kinase 9) inhibits Atn1 [SIGNOR, iPTMnet; PMID 12812981]
- Ctcf (Transcriptional repressor CTCF) regulates transcription of Atn1 [ENCODE-proximal, ORegAnno, PAZAR, DoRothEA confidence A; PMID 22951020]
- Foxp3 (Forkhead box protein P3) regulates transcription of Atn1 [HTRIdb; PMID 20554955]
- Phosphorylation at Ser724 by Mapk8 [HPRD, KEA, PhosphoSite, SIGNOR, dbPTM, phosphoELM; PMID 12812981, 15302935, 17081983]; Mapk10 [SIGNOR; PMID 12812981]; Mapk9 [SIGNOR; PMID 12812981]
- Binding partners, no direction known: Agrn [HPRD, SPIKE; PMID 16713569]; Alg13 [HPRD, SPIKE; PMID 16713569, 17145710]; Arf3 [HPRD, SPIKE; PMID 16713569]; Atn1 [HINT, HPRD; PMID 9647693, 16713569]; Cacnb1 [HPRD, SPIKE; PMID 16713569]; Cbfa2t2 [HPRD, SPIKE; PMID 16713569]; Chrd [HPRD, SPIKE; PMID 16713569]; Cracr2a [HPRD, SPIKE; PMID 16713569, 17145710]; Crip2 [HPRD, SPIKE; PMID 16713569]; Dvl2 [HPRD, SPIKE; PMID 16713569]; E9QKL0 [HPRD, SPIKE; PMID 16713569, 17145710]; Ecm1 [HPRD, SPIKE; PMID 16713569]; Efemp1 [HPRD, SPIKE; PMID 16713569]; Efemp2 [HPRD, SPIKE; PMID 16713569]; Ewsr1 [HPRD, Lit-BM-17, SPIKE; PMID 16713569, 24999758]; Fbln1 [HPRD, SPIKE; PMID 16713569]; Fbln2 [HPRD, SPIKE; PMID 16713569]; Fbln5 [HPRD, SPIKE; PMID 16713569]; Gcc1 [HPRD, SPIKE; PMID 16713569]; Gigyf1 [HPRD, SPIKE; PMID 16713569]; Glt28d2 [HPRD, SPIKE; PMID 16713569, 17145710]; Grn [HPRD, SPIKE; PMID 16713569]; Hspg2 [HPRD, SPIKE; PMID 16713569]; Itch [HPRD, SPIKE; PMID 9647693, 16713569]; Jag2 [HPRD, SPIKE; PMID 16713569]; Kat6b [HPRD, SPIKE; PMID 16713569]; Kat7 [HPRD, SPIKE; PMID 16169070, 16713569]; Krt31 [HPRD, SPIKE; PMID 16713569]; Krt33a [HPRD, SPIKE; PMID 16713569]; Krt33b [HPRD, SPIKE; PMID 16713569]
- Binding partners, no direction known: Krt34 [HPRD, SPIKE; PMID 16713569]; Krtap4-2 [HPRD, SPIKE; PMID 16713569]; Krtap4-24 [HPRD, SPIKE; PMID 16713569]; Krtap4-25 [HPRD, SPIKE; PMID 16713569]; Krtap4-7 [HPRD, SPIKE; PMID 16713569]; Leng8 [HPRD, HuRI, SPIKE; PMID 16713569]; Ltbp1 [HPRD, SPIKE; PMID 16713569]; Ltbp4 [HPRD, SPIKE; PMID 16713569]; Lyst [HPRD, SPIKE; PMID 11984006, 16713569]; Magi1 [HPRD, SPIKE; PMID 9647693, 16713569]; Map7d1 [HPRD, SPIKE; PMID 16713569, 17145710]; Mbp [HPRD, SPIKE; PMID 16713569]; Mdfi [HPRD, SPIKE; PMID 16713569]; Megf11 [HPRD, SPIKE; PMID 16713569, 17145710]; Megf6 [HPRD, SPIKE; PMID 16713569]; Megf8 [HPRD, SPIKE; PMID 16713569]; Nck2 [HPRD, SPIKE; PMID 16713569]; Nell1 [HPRD, SPIKE; PMID 16713569]; Nell2 [HPRD, SPIKE; PMID 16713569]; Noc2l [HPRD, SPIKE; PMID 16713569, 17145710]; Pdcd6ip [HPRD, SPIKE; PMID 9647693, 16713569]; Pfkl [HPRD, SPIKE; PMID 16713569]; Plekha5 [Lit-BM-17, SPIKE; PMID 16713569, 17145710]; Plscr1 [HPRD, SPIKE; PMID 16713569]; Prrc2a [HPRD, SPIKE; PMID 16713569]; Psma3 [HPRD, SPIKE; PMID 16713569]; Psme3 [HPRD, SPIKE; PMID 16713569]; Rbfox1 [Lit-BM-17, SPIKE; PMID 16713569]; Rbfox2 [HPRD, SPIKE; PMID 16713569]; Rbm10 [HPRD, SPIKE; PMID 16713569]
- Binding partners, no direction known: Rbm10 [HPRD, SPIKE; PMID 16713569]; Rbpms [HPRD, SPIKE; PMID 16713569]; Rchy1 [HPRD, SPIKE; PMID 16713569]; Rhox6 [HPRD, Lit-BM-17, SPIKE; PMID 16713569]; Rhox9 [HPRD, Lit-BM-17, SPIKE; PMID 16713569]; Rnf31 [HPRD, SPIKE; PMID 16713569]; Runx1t1 [HINT, HPRD, HuRI, Lit-BM-17, SPIKE; PMID 10973986, 16713569]; Siah1a [HPRD, Lit-BM-17, SPIKE; PMID 16713569, 21988832]; Siah2 [HPRD, SPIKE; PMID 16713569]; Slit1 [HPRD, SPIKE; PMID 16713569]; Spag5 [HPRD, SPIKE; PMID 16713569]; Stxbp4 [HPRD, SPIKE; PMID 16713569]; Syvn1 [HPRD, SPIKE; PMID 16713569]; Tep1 [HPRD, SPIKE; PMID 16713569]; Tle1 [HPRD, SPIKE; PMID 16169070, 16713569]; Tle5 [HPRD, SPIKE; PMID 16713569]; Trip6 [HPRD, Lit-BM-17, SPIKE; PMID 16713569]; Usp54 [HPRD, SPIKE; PMID 16713569]; Vim [HPRD, SPIKE; PMID 16169070, 16713569]; Wdr5 [HINT, HPRD, IntAct, Lit-BM-17, SPIKE; PMID 33961781, 16713569, 26186194, 27705803]; Wwp1 [HINT, HPRD, SPIKE; PMID 9647693, 16713569]; Wwp2 [HINT, HPRD, SPIKE; PMID 9647693, 16713569]; Zmynd8 [HPRD, SPIKE; PMID 16713569]